One subsystem of EMBL GEMs Pseudomonas thermotolerans DSM 14292, a genome-scale metabolic model of Pseudomonas thermotolerans DSM 14292: 47 reactions and 52 genes.
The model file names no subsystems; reactions are grouped by the subsystem or pathway that their identifiers have in BiGG, VMH, KEGG or MetaCyc, so a group may be only a fragment of its pathway.

- H2O + 2-Hydroxyhepta-2-4-dienedioate -> 2,4-Dihydroxyhept-2-enedioate in the cytosol. 2hh24dd hydratase, encoded by WP_017936893.1.
- 2,4-Dihydroxyhept-2-enedioate -> Pyruvate + Succinic semialdehyde in the cytosol. 2,4-dihydroxyhept-2-ene-1,7-dioic acid aldolase (EC 4.1.2.52), encoded by WP_017936894.1.
- Methylisocitrate <-> Pyruvate + Succinate in the cytosol. Methylisocitrate lyase (EC 4.1.3.30), encoded by WP_017937082.1 or WP_017938453.1.
- Propanoyl-CoA + Succinate -> Propionate (n-C3:0) + Succinyl-CoA in the cytosol. Propanoyl-CoA: succinate CoA-transferase (EC 2.8.3.1), encoded by WP_017938044.1.
- ATP + CoA + Propionate (n-C3:0) -> ADP + Phosphate + Propanoyl-CoA in the cytosol. Acetate-CoA ligase (ADP-forming) (EC 6.2.1.13), encoded by WP_026146427.1.
- H2O + Oxaloacetate + Propanoyl-CoA -> 2-Methylcitrate + CoA + H+ in the cytosol. 2-methylcitrate synthase (EC 2.3.3.5), encoded by WP_017938454.1.
- 2-Methylcitrate -> Cis-2-Methylaconitate + H2O in the cytosol. 2-methylcitrate dehydratase (EC 4.2.1.79), no gene assigned.
- Cis-2-Methylaconitate + H2O <-> Methylisocitrate in the cytosol. 2-methylisocitrate dehydratase (EC 4.2.1.99), encoded by WP_017938455.1.
- Phosphate + Propanoyl-CoA -> CoA + Propanoyl phosphate in the cytosol. Phosphate acetyltransferase (EC 2.3.1.8), no gene assigned.
- ADP + Propanoyl phosphate <-> ATP + Propionate (n-C3:0) in the cytosol. Propionate kinase (EC 2.7.2.15), encoded by WP_081609314.1.
- 5-Dehydro-D-gluconate + H+ + NADPH <-> D-Gluconate + NADP+ in the cytosol. 5-dehydro-D-gluconate reductase (EC 1.1.1.69), encoded by WP_017938460.1.
- D-Ribulose 5-phosphate <-> D-Arabinose 5-phosphate in the cytosol. Arabinose-5-phosphate isomerase (EC 5.3.1.13), encoded by WP_017937176.1.
- N-acetylmuramate 6-phosphate + H2O -> N-Acetyl-D-glucosamine 6-phosphate + D-Lactate in the cytosol. N-acetylmuramate 6-phosphate hydrolase (EC 4.2.1.126), no gene assigned.
- Methanol + NAD+ <-> Formaldehyde + H+ + NADH in the cytosol. Alcohol dehydrogenase (methanol) (EC 1.1.1.244), encoded by WP_017937392.1.
- D-Glyceraldehyde + H+ + NADH <-> Glycerol + NAD+ in the cytosol. Alcohol dehydrogenase (glycerol) (EC 1.1.1.72), encoded by WP_017938821.1 or WP_017940240.1.
- ATP + Glycerol -> ADP + Glycerol 3-phosphate + H+ in the cytosol. Glycerol kinase (EC 2.7.1.30), encoded by WP_017937699.1.
- Glycerol 3-phosphate + NADP+ <-> Dihydroxyacetone phosphate + H+ + NADPH in the cytosol. Glycerol-3-phosphate dehydrogenase (NADP) (EC 1.1.1.94), encoded by WP_017939279.1.
- NAD+ + Butanol <-> Butanal + H+ + NADH in the cytosol. Alcohol dehydrogenase (butanol) (EC 1.1.1, 1.1.1.-), encoded by WP_017937392.1 or WP_017940240.1.
- Butanal + H2O + NAD+ -> Butyrate (n-C4:0) + 2 H+ + NADH in the cytosol. Aldehyde dehydrogenase (butanal, NAD), encoded by WP_017937745.1.
- Acetaldehyde + H2O + NAD+ -> Acetate + 2 H+ + NADH in the cytosol. Aldehyde dehydrogenase (acetaldehyde, NAD) (EC 1.2.1.5), encoded by WP_017937745.1 or WP_017938220.1 or WP_017938756.1.
- D Arabinose <-> D-Ribulose in the cytosol. L-fucose isomerase (EC 5.3.1.3), encoded by WP_017938830.1.
- L-Arginine + H2O -> L-Citrulline + Ammonium in the cytosol. Arginine deiminase (EC 3.5.3.6), encoded by WP_017937603.1.
- H2O + Cyclic diguanosine monophosphate -> H+ + 5-Phosphoguanylyl(3->5)guanosine in the cytosol. 3,5-cyclic-nucleotide phosphodiesterase, encoded by WP_017937601.1 or WP_017939482.1 or WP_017939855.1 or WP_017940037.1 or WP_017940101.1 or WP_026146485.1 or WP_040640652.1 or WP_051059502.1.
- D-tartrate -> H2O + Oxaloacetate in the cytosol. D(-)-tartrate dehydratase (EC 4.2.1.81), encoded by WP_017938322.1.
- Hydroxypyruvate <-> 2-Hydroxy-3-oxopropanoate in the cytosol. Hydroxypyruvate isomerase (EC 5.3.1.22), encoded by WP_017937965.1.
- 2-Hydroxy-3-oxopropanoate + H+ + NADH <-> (R)-Glycerate + NAD+ in the cytosol. Tartronate semialdehyde reductase (EC 1.1.1.60), encoded by WP_017937966.1 or WP_017938714.1 or WP_017939304.1.
- H+ + Hydroxypyruvate + NADH -> (R)-Glycerate + NAD+ in the cytosol. Hydroxypyruvate reductase (NADH) (EC 1.1.1.81), encoded by WP_017937249.1 or WP_017939605.1.
- H+ + Hydroxypyruvate + NADPH -> (R)-Glycerate + NADP+ in the cytosol. Hydroxypyruvate reductase (NADPH) (EC 1.1.1.81), encoded by WP_017939605.1.
- Myo-Inositol + NADP+ <-> H+ + NADPH + 2-Inosose in the cytosol. Ketoinositol reductase, no gene assigned.
- H2O + L-Lactaldehyde + NAD+ -> 2 H+ + L-Lactate + NADH in the cytosol. Lactaldehyde dehydrogenase (EC 1.2.1.22), encoded by WP_017937745.1 or WP_017938821.1 or WP_017940239.1.
- H+ + L-Lactaldehyde + NADH <-> (S)-Propane-1,2-diol + NAD+ in the cytosol. Lacaldehyde reductase (S-propane-1,2-diol forming) (EC 1.1.1.77), encoded by WP_017938496.1.
- H2O + 2-Oxopent-4-enoate -> 4-Hydroxy-2-oxopentanoate in the cytosol. 2-oxopent-4-enoate hydratase (EC 4.2.1.80), encoded by WP_017936893.1.
- 2-Phosphoglycolate + H2O -> Glycolate + Phosphate in the cytosol. Phosphoglycolate phosphatase (EC 3.1.3.18), encoded by WP_017937811.1 or WP_017938935.1 or WP_017939824.1.
- D-Glucose 1-phosphate <-> D-Glucose 6-phosphate in the cytosol. Phosphoglucomutase (EC 5.4.2.5), no gene assigned.
- D-Glucose 6-phosphate + UDPglucose -> H+ + Alpha,alpha'-Trehalose 6-phosphate + UDP in the cytosol. Alpha,alpha-trehalose-phosphate synthase (UDP-forming) (EC 2.4.1.15), encoded by WP_017940282.1.
- H2O + Alpha,alpha'-Trehalose 6-phosphate -> Phosphate + Trehalose in the cytosol. Trehalose-phosphatase (EC 3.1.3.12), encoded by WP_017940281.1 or WP_017940282.1 or WP_081609314.1.
- H2O + Trehalose -> 2 D-Glucose in the cytosol. Alpha,alpha-trehalase (EC 3.2.1.28), no gene assigned.
- D-Mannose 1-phosphate <-> D-Mannose 6-phosphate in the cytosol. Phosphomannomutase (EC 5.4.2.8), encoded by WP_017939686.1.
- D-Mannose 6-phosphate <-> D-Fructose 6-phosphate in the cytosol. Mannose-6-phosphate isomerase (EC 5.3.1.8), encoded by WP_026146407.1.
- UDPglucose <-> UDPgalactose in the cytosol. UDPglucose 4-epimerase (EC 5.1.3.2), encoded by WP_017938918.1 or WP_017939259.1 or WP_036987142.1.
- 3-Methyl-2-oxobutanoate + CoA + Ferredoxin (oxidized form 4:2) <-> CO2 + H+ + Isobutyryl-CoA + Ferredoxin (reduced form 4:2) in the cytosol. 3-methyl-2-oxobutanoate dehydrogenase (ferredoxin), no gene assigned.
- Formyl-CoA + Oxalate <-> Formate + Oxalyl-CoA in the cytosol. Formyl-CoA Transferase (EC 2.8.3.16), encoded by WP_017937158.1.
- H+ + Oxalyl-CoA -> CO2 + Formyl-CoA in the cytosol. Oxalyl-CoA decarboxylase (EC 4.1.1.8), no gene assigned.
- Gamma-glutamyl-gamma-butyraldehyde + H2O + NADP+ <-> Gamma-glutamyl-gamma aminobutyric acid + 2 H+ + NADPH in the cytosol. Gamma-glutamyl-gamma aminobutyric acid dehydrogenase (EC 1.2.1.-), no gene assigned.
- Gamma-glutamyl-gamma aminobutyric acid + H2O -> 4-Aminobutanoate + L-Glutamate in the cytosol. Gamma-glutamyl-gamma-aminobutyric acid hydrolase (EC 3.5.1.94), encoded by WP_026146411.1.
- ATP + L-Glutamate + Putrescine -> ADP + Gamma-glutamyl-putrescine + H+ + Phosphate in the cytosol. Gamma glutamyl putrescine synthase (EC 6.3.1.11), encoded by WP_026146412.1.
- Gamma-glutamyl-putrescine + H2O + O2 -> Gamma-glutamyl-gamma-butyraldehyde + Hydrogen peroxide + Ammonium in the cytosol. Gamma glutamyl putrescine oxidase, encoded by WP_017938466.1.

Genes: WP_017936893.1, WP_017938460.1, WP_017937176.1, WP_026146427.1, WP_017937392.1, WP_017938821.1, WP_017940240.1, WP_017937745.1, WP_017938220.1, WP_017938756.1, WP_017938830.1, WP_017937603.1, WP_017937601.1, WP_017939482.1, WP_017939855.1, WP_017940037.1, WP_017940101.1, WP_026146485.1, WP_040640652.1, WP_051059502.1, WP_017936894.1, WP_017938322.1, WP_017937158.1, WP_017939279.1, WP_026146411.1, WP_017938466.1, WP_026146412.1, WP_017937699.1, WP_017937965.1, WP_017937249.1, WP_017939605.1, WP_017940239.1, WP_017938496.1, WP_026146407.1, WP_017937082.1, WP_017938453.1, WP_017938454.1, WP_017938455.1, WP_017937811.1, WP_017938935.1, WP_017939824.1, WP_017939686.1, WP_081609314.1, WP_017938044.1, WP_017940281.1, WP_017940282.1, WP_017937966.1, WP_017938714.1, WP_017939304.1, WP_017938918.1, WP_017939259.1, WP_036987142.1

Subsystem: Alternate Carbon Metabolism